Target: Lmo2
Organism: Rattus norvegicus (translated from human by orthology)
Identifier: A0A0G2K3R4

Regulation collected from pathway and interaction resources:
1. Ctnnb1 induces transcription of Lmo2 [TFactS; PMID 12782598, 15592430]
2. Ets1 induces transcription of Lmo2 [ARACNe-GTEx, ExTRI, NTNU.Curated, PAZAR, DoRothEA confidence D; PMID 15893977, 15994290]
3. A0A8I5ZY95 induces transcription of Lmo2 [DoRothEA-A, ExTRI, HTRI, HTRIdb, TRRUST, DoRothEA confidence A; PMID 20686118]
4. A0A8I6AMA1 induces transcription of Lmo2 [NTNU.Curated; PMID 23554972]
5. E2f4 regulates transcription of Lmo2 [HTRIdb; PMID 17531812]
6. Erg induces transcription of Lmo2 [ExTRI, NTNU.Curated; PMID 20676125]
7. Foxp3 regulates transcription of Lmo2 [HTRIdb; PMID 20554955]
8. Prdm1 represses transcription of Lmo2 [TRRUST, DoRothEA confidence D; PMID 21722313]
9. Runx1 regulates transcription of Lmo2 [PAZAR, ReMap, DoRothEA confidence B; PMID 20019798]
10. Tal1 induces transcription of Lmo2 [ARACNe-GTEx, ExTRI, PAZAR, Pavlidis2021, ReMap, DoRothEA confidence B; PMID 19171877]
11. Binding partners, no direction known: A0A8I6G409 [HINT, HPRD, HuRI, IntAct, Lit-BM-17; PMID 21076045, 23831025, 33961781, 12727888, 9391090, 21988832, 25416956, 32296183, 17437998]; A6J2I8 [HINT, HPRD, HuRI, IntAct, SPIKE; PMID 33961781, 16189514, 25416956, 31515488, 32296183]; A6J863 [HuRI, IntAct; PMID 25416956, 31515488]; A6JG17 [HPRD, SPIKE; PMID 12878195, 16189514]; A6KDP8 [HINT, HPRD; PMID 7957052]; Dazap2 [HPRD, SPIKE; PMID 16189514, 16713569]; Drap1 [HuRI, IntAct; PMID 21516116, 25416956]; Gata1 [HINT, HPRD, Lit-BM-17, SPIKE; PMID 7568177, 9209374, 16189514]; Gata3 [HPRD, InnateDB, SPIKE; PMID 9819382, 9020185, 16189514]; Hnrnpm [HuRI, IntAct; PMID 21988832, 25416956]; Isl1 [HPRD, SPIKE; PMID 9452425, 16189514]; Kdm5a [HPRD, Lit-BM-17; PMID 9129143]; Lmo2 [BioGRID, HINT, HuRI; PMID 7731680, 21076045, 24407558]; Mapre1 [HuRI, IntAct; PMID 25416956]; Mapre3 [HPRD, HuRI, IntAct, SPIKE; PMID 16189514, 21516116, 25416956]; Polr2g [HINT, HuRI, IntAct; PMID 33961781, 32296183]; Prkg1 [HuRI, IntAct; PMID 25416956, 31515488]; Rbbp8 [HPRD, SPIKE; PMID 11751867, 16189514]; Rela [InnateDB, Lit-BM-17; PMID 21988832]; Rlim [DOMINO, HPRD, SPIKE; PMID 11882901, 10431247, 16189514]; Smug1 [HuRI, IntAct; PMID 32296183]; Tle5 [HuRI, InnateDB; PMID 25416956]; Znf24 [HuRI, IntAct; PMID 25416956, 31515488]